Chorismate biosynthesis in Tetracentron sinense

Class: Metabolic intermediate biosynthesis. Proteins placed by automatic annotation (unreviewed entries).

Sub-pathway: chorismate from D-erythrose 4-phosphate and phosphoenolpyruvate
Step 1 of 7: 3-deoxy-7-phosphoheptulonate synthase (EC 2.5.1.54). Genes: HHK36_028614 (A0A834YHP5), HHK36_009516 (A0A835DHJ5)
  D-erythrose 4-phosphate + phosphoenolpyruvate + H2O = 7-phospho-2-dehydro-3-deoxy-D-arabino-heptonate + phosphate [RHEA:14717]
Step 5 of 7: shikimate kinase (EC 2.7.1.71). Genes: HHK36_004112 (A0A835DT41)
  shikimate + ATP = 3-phosphoshikimate + ADP + H(+) [RHEA:13121]
Step 6 of 7: 3-phosphoshikimate 1-carboxyvinyltransferase (EC 2.5.1.19). Genes: HHK36_001004 (A0A834ZSY6), HHK36_028730 (A0A835D0H9)
  3-phosphoshikimate + phosphoenolpyruvate = 5-O-(1-carboxyvinyl)-3-phosphoshikimate + phosphate [RHEA:21256]
Step 7 of 7: chorismate synthase (EC 4.2.3.5). Genes: HHK36_016596 (A0A834Z107), HHK36_010827 (A0A835DJC0)
  5-O-(1-carboxyvinyl)-3-phosphoshikimate = chorismate + phosphate [RHEA:21020]

Not placed at a step:
Other members. Genes: HHK36_018924 (A0A834YVC9), HHK36_012507 (A0A834Z8V8), HHK36_022878 (A0A835D6R0), HHK36_012508 (A0A835DFS0)
